Organism: Endozoicomonas numazuensis. Proteins placed by automatic annotation (unreviewed entries).

Sub-pathway: CDP-diacylglycerol from sn-glycerol 3-phosphate
Step 1 of 3: glycerol-3-phosphate 1-O-acyltransferase (EC 2.3.1.15). Genes: plsB (GZ78_06315, A0A081NM54)
  sn-glycerol 3-phosphate + an acyl-CoA = a 1-acyl-sn-glycero-3-phosphate + CoA [RHEA:15325]
Step 3 of 3: phosphatidate cytidylyltransferase (EC 2.7.7.41). Genes: GZ78_09075 (A0A081NH86)
  a 1,2-diacyl-sn-glycero-3-phosphate + CTP + H(+) = a CDP-1,2-diacyl-sn-glycerol + diphosphate [RHEA:16229]

Pathway: CDP-diacylglycerol biosynthesis (phospholipid metabolism) in Endozoicomonas numazuensis.
